# Cyanoamino acid metabolism - Cryptomeria japonica (Japanese cedar)
KEGG pathway cjf00460
Organism: Cryptomeria japonica (Japanese cedar) (Eukaryotes > Plants > other Seed plants > Cypress family)
Projected from a reference pathway through KEGG orthologs, so not all of it need apply to this organism.
Class: Metabolism > Metabolism of other amino acids

Reactions:
3-Cyano-L-alanine => L-Aspartate. 3-Cyano-L-alanine + 2 H2O <=> L-Aspartate + Ammonia (R00486, EC 3.5.5.4). Catalysed by beta-cyano-L-alanine hydratase/nitrilase: 131077327.
L-Asparagine => L-Aspartate. L-Asparagine + H2O <=> L-Aspartate + Ammonia (R00485, EC 3.5.1.1). Catalysed by L-asparaginase / beta-aspartyl-peptidase: 131063358.
3-Cyano-L-alanine => L-Asparagine. L-Asparagine <=> 3-Cyano-L-alanine + H2O (R01267, EC 3.5.5.4, 4.2.1.65). Catalysed by beta-cyano-L-alanine hydratase/nitrilase: 131077327.
Dhurrin => (S)-4-Hydroxymandelonitrile. Dhurrin + H2O <=> (S)-4-Hydroxymandelonitrile + beta-D-Glucose (R10035, EC 3.2.1.21). Catalysed by beta-glucosidase: 131044246, 131044257, 131044755, 131045482, 131054301, 131062901, 131070728, 131073548, 131859419, 131859426; beta-glucosidase: 131033209; beta-glucosidase: 131035174, 131035175, 131040529, 131050956, 131050962, 131057857, 131057867, 131073999, 131075678.
Mandelonitrile => Hydrogen cyanide. Mandelonitrile <=> Hydrogen cyanide + Benzaldehyde (R01767, EC 4.1.2.10). Catalysed by (R)-mandelonitrile lyase: 131077178.
Prunasin => Mandelonitrile. Prunasin + H2O <=> Mandelonitrile + D-Glucose (R02558, EC 3.2.1.21). Catalysed by beta-glucosidase: 131044246, 131044257, 131044755, 131045482, 131054301, 131062901, 131070728, 131073548, 131859419, 131859426; beta-glucosidase: 131033209; beta-glucosidase: 131035174, 131035175, 131040529, 131050956, 131050962, 131057857, 131057867, 131073999, 131075678.
Amygdalin => Prunasin. Prunasin + D-Glucose <=> Amygdalin + H2O (R02985, EC 3.2.1.21). Catalysed by beta-glucosidase: 131044246, 131044257, 131044755, 131045482, 131054301, 131062901, 131070728, 131073548, 131859419, 131859426; beta-glucosidase: 131033209; beta-glucosidase: 131035174, 131035175, 131040529, 131050956, 131050962, 131057857, 131057867, 131073999, 131075678.
Lotaustralin => (2R)-2-Hydroxy-2-methylbutanenitrile. Lotaustralin + H2O <=> (2R)-2-Hydroxy-2-methylbutanenitrile + beta-D-Glucose (R10039, EC 3.2.1.21). Catalysed by beta-glucosidase: 131044246, 131044257, 131044755, 131045482, 131054301, 131062901, 131070728, 131073548, 131859419, 131859426; beta-glucosidase: 131033209; beta-glucosidase: 131035174, 131035175, 131040529, 131050956, 131050962, 131057857, 131057867, 131073999, 131075678.
Linamarin => Acetone cyanohydrin. Linamarin + H2O <=> Acetone cyanohydrin + beta-D-Glucose (R10040, EC 3.2.1.21). Catalysed by beta-glucosidase: 131044246, 131044257, 131044755, 131045482, 131054301, 131062901, 131070728, 131073548, 131859419, 131859426; beta-glucosidase: 131033209; beta-glucosidase: 131035174, 131035175, 131040529, 131050956, 131050962, 131057857, 131057867, 131073999, 131075678.
